Translation factors in Hafnia alvei FB1

Genome GCF_000597785.2 (Gammaproteobacteria); 12 of 21 orthologous groups present.

- SUI1, Translation initiation factor 1 (eIF-1/SUI1) (COG0023): AT03_RS12885 (WP_025797160.1, 108 aa)
- TufA, Translation elongation factor EF-Tu, a GTPase (COG0050): AT03_RS02210 (WP_038501901.1, 394 aa), AT03_RS20315 (WP_038502512.1, 394 aa)
- Pth, Peptidyl-tRNA hydrolase (COG0193; EC 3.1.1.29): AT03_RS09535 (WP_025801839.1, 196 aa)
- PrfA, Protein chain release factor RF1 (COG0216): AT03_RS09565 (WP_025801849.1, 360 aa)
- Efp, Translation elongation factor P (EF-P)/translation initiation factor 5A (eIF-5A) (COG0231): AT03_RS03075 (WP_025798719.1, 188 aa), AT03_RS07670 (WP_004096007.1, 190 aa)
- Tsf, Translation elongation factor EF-Ts (COG0264): AT03_RS17465 (WP_025800225.1, 283 aa)
- InfC, Translation initiation factor IF-3 (COG0290): AT03_RS10570 (WP_025801265.1, 180 aa)
- FusA, Translation elongation factor EF-G, a GTPase (COG0480): AT03_RS15470 (WP_025797608.1, 700 aa), AT03_RS20320 (WP_025799189.1, 704 aa)
- InfB, Translation initiation factor IF-2, a GTPase (COG0532): AT03_RS03490 (WP_025798855.1, 900 aa)
- PrfB, Protein chain release factor PrfB (COG1186): AT03_RS04465 (WP_096386376.1, 365 aa), AT03_RS17335 (WP_025800201.1, 138 aa)
- SelB, Selenocysteine-specific translation elongation factor SelB (COG3276): AT03_RS19630 (WP_025798413.1, 622 aa)
- PrfC, Peptide chain release factor RF-3 (COG4108): AT03_RS04095 (WP_025799070.1, 529 aa)
Not found in this genome: InfA (COG0361), SUI2 (COG1093), GCD2 (COG1184), eRF1 (COG1503), GCD7 (COG1601), TIF6 (COG1976), EFB1 (COG2092), TEF1 (COG5256), GCD11 (COG5257)
